L-proline biosynthesis in Paenibacillus faecis

Class: Amino-acid biosynthesis. Proteins placed by automatic annotation (unreviewed entries).

Sub-pathway: L-glutamate 5-semialdehyde from L-glutamate
Step 1 of 2: glutamate 5-kinase (EC 2.7.2.11). Genes: proB (FRY98_11985, A0A5D0CWW7)
  L-glutamate + ATP = L-glutamyl 5-phosphate + ADP [RHEA:14877]
Step 2 of 2: glutamate-5-semialdehyde dehydrogenase (EC 1.2.1.41). Genes: proA (FRY98_11980, A0A5D0CTT3)
  L-glutamate 5-semialdehyde + phosphate + NADP(+) = L-glutamyl 5-phosphate + NADPH + H(+) [RHEA:19541]

Sub-pathway: L-proline from L-glutamate 5-semialdehyde
Step 1 of 1: pyrroline-5-carboxylate reductase (EC 1.5.1.2). Genes: proC (FRY98_11975, A0A5D0CX46)
  L-proline + NAD(+) = (S)-1-pyrroline-5-carboxylate + NADH + 2 H(+) [RHEA:14105]
  L-proline + NADP(+) = (S)-1-pyrroline-5-carboxylate + NADPH + 2 H(+) [RHEA:14109]
Step 1 of 1: pyrroline-5-carboxylate reductase (EC 1.5.1.2). Genes: proC (FRY98_09370, A0A5D0CTB7)
  L-proline + NADP(+) = (S)-1-pyrroline-5-carboxylate + NADPH + 2 H(+) [RHEA:14109]
  L-proline + NAD(+) = (S)-1-pyrroline-5-carboxylate + NADH + 2 H(+) [RHEA:14105]
